Tbc1d7
Organism: Rattus norvegicus (translated from human by orthology)
Identifier: A0A8I5ZX17

Regulation collected from pathway and interaction resources:
Akt1 (RAC-alpha serine/threonine-protein kinase) acts on Tbc1d7 [PhosphoSite; PMID 30143532]
A0A0G2JSI8 regulates transcription of Tbc1d7 [HTRIdb; PMID 20610535]
Binding partners, no direction known: A0A8I6AP78 [HuRI, IntAct; PMID 27107012, 32296183]; Becn1 [SPIKE; PMID 20562859]; Blzf1 [HuRI, IntAct; PMID 25416956, 32296183]; Hook1 [HuRI, IntAct; PMID 25416956, 31515488, 32296183]; Ikbkg [InnateDB, Lit-BM-17; PMID 20098747]; Ldoc1 [HuRI, IntAct; PMID 25416956, 32296183]; Ssna1 [HuRI, IntAct; PMID 25416956, 31515488, 32296183]; Traf4 [HuRI, IntAct; PMID 25416956, 27107012, 31515488, 32296183]; Tsc2 [HINT, InnateDB; PMID 17658474, 33436626, 33961781]